One subsystem of EMBL GEMs Desulfonispora thiosulfatigenes DSM 11270, a genome-scale metabolic model of Desulfonispora thiosulfatigenes DSM 11270: 22 reactions and 11 genes.
The model file names no subsystems; reactions are grouped by the subsystem or pathway that their identifiers have in BiGG, VMH, KEGG or MetaCyc, so a group may be only a fragment of its pathway.

1. Chloride transport out via proton antiport (2:1) (periplasm)
   H+ [cytosol] + 2 Chloride [periplasm] → 2 Chloride [cytosol] + H+ [periplasm]
   Genes: WP_084051849.1

2. Potassium transport in via proton symport (periplasm)
   H+ [periplasm] + Potassium [periplasm] → H+ [cytosol] + Potassium [cytosol]
   Genes: WP_084052632.1

3. Magnesium (Mg+2) ABC transporter (ubtake, periplasm), EC 3.6.3.2
   ATP [cytosol] + H2O [cytosol] + Magnesium [periplasm] → ADP [cytosol] + H+ [cytosol] + Magnesium [cytosol] + Phosphate [cytosol]
   Genes: WP_084051929.1 or WP_084052525.1 or WP_084053198.1 or WP_084053963.1

4. Nitrious oxide transport (diffusion)
   Nitrous oxide [periplasm] ⇌ Nitrous oxide [cytosol]
   Genes: none (spontaneous)

5. Sodium proton antiporter (H:NA is 2) (periplasm)
   Sodium [cytosol] + 2 H+ [periplasm] → 2 H+ [cytosol] + Sodium [periplasm]
   Genes: WP_084052823.1

6. Ammonia reversible transport (periplasm)
   Ammonium [periplasm] ⇌ Ammonium [cytosol]
   Genes: none (spontaneous)

7. Sulfate transport via ABC system (periplasm), EC 3.6.3.25
   ATP [cytosol] + H2O [cytosol] + Sulfate [periplasm] → ADP [cytosol] + H+ [cytosol] + Phosphate [cytosol] + Sulfate [cytosol]

8. Cadmium (Cd+2) transport out via proton antiport (periplasm)
   Cadmium [cytosol] + H+ [periplasm] → H+ [cytosol] + Cadmium [periplasm]
   Genes: WP_084054249.1

9. Cadmium (+2) transport in via permease (no H+)
   Cadmium [periplasm] → Cadmium [cytosol]
   Genes: WP_084053313.1

10. Cobalt (Co+2) transport out via proton antiport (periplasm)
   Co2+ [cytosol] + H+ [periplasm] → H+ [cytosol] + Co2+ [periplasm]
   Genes: WP_084054249.1

11. Cobalt transport in via permease (no H+)
   Co2+ [periplasm] → Co2+ [cytosol]
   Genes: WP_084053313.1

12. Copper (Cu+2) ABC transporter (periplasm), EC 3.6.3.4
   ATP [cytosol] + Cu2+ [cytosol] + H2O [cytosol] → ADP [cytosol] + H+ [cytosol] + Phosphate [cytosol] + Cu2+ [periplasm]
   Genes: WP_084053401.1

13. Copper transport in via permease (no H+)
   Cu2+ [periplasm] → Cu2+ [cytosol]
   Genes: WP_084053313.1

14. Iron (II) transport via ABC system (periplasm)
   ATP [cytosol] + H2O [cytosol] + Fe2+ [periplasm] → ADP [cytosol] + Fe2+ [cytosol] + H+ [cytosol] + Phosphate [cytosol]
   Genes: WP_084053196.1

15. Iron (Fe+2) transport out via proton antiport (periplasm)
   Fe2+ [cytosol] + H+ [periplasm] → H+ [cytosol] + Fe2+ [periplasm]
   Genes: WP_084054249.1

16. Iron (+2) transport in via permease (no H+)
   Fe2+ [periplasm] → Fe2+ [cytosol]
   Genes: WP_084053313.1

17. Manganese (Mn+2) transport out via proton antiport (periplasm)
   Mn2+ [cytosol] + H+ [periplasm] → H+ [cytosol] + Mn2+ [periplasm]
   Genes: WP_084054249.1

18. Manganese transport in via permease (no H+)
   Mn2+ [periplasm] → Mn2+ [cytosol]
   Genes: WP_084053313.1

19. Nickle (Ni+2) transport out via proton antiport (periplasm)
   Nickel [cytosol] + H+ [periplasm] → H+ [cytosol] + Nickel [periplasm]
   Genes: WP_084054249.1

20. Nickel transport via ABC system (uptake, periplasm), EC 3.6.3.24
   ATP [cytosol] + H2O [cytosol] + Nickel [periplasm] → ADP [cytosol] + H+ [cytosol] + Nickel [cytosol] + Phosphate [cytosol]
   Genes: WP_084051929.1

21. Zinc (Zn+2) transport out via proton antiport (periplasm)
   Zinc [cytosol] + H+ [periplasm] → H+ [cytosol] + Zinc [periplasm]
   Genes: WP_084054249.1

22. Zinc transport in via permease (no H+)
   Zinc [periplasm] → Zinc [cytosol]
   Genes: WP_084053313.1

Genes: WP_084054249.1, WP_084053313.1, WP_084051849.1, WP_084053401.1, WP_084053196.1, WP_084052632.1, WP_084051929.1, WP_084052525.1, WP_084053198.1, WP_084053963.1, WP_084052823.1

Subsystem: Inorganic Ion Transport and Metabolism